UDP-alpha-D-glucuronate biosynthesis in Pomatostomus ruficeps

Class: Nucleotide-sugar biosynthesis. Proteins placed by automatic annotation (unreviewed entries).

Sub-pathway: UDP-alpha-D-glucuronate from UDP-alpha-D-glucose
Step 1 of 1: UDP-glucose 6-dehydrogenase (EC 1.1.1.22). Genes: Ugdh (POSRUF_R00717, A0A7L2T6G5)
  UDP-alpha-D-glucose + 2 NAD(+) + H2O = UDP-alpha-D-glucuronate + 2 NADH + 3 H(+) [RHEA:23596]
